N-acetylneuraminate degradation in Bacillus aquiflavi

Class: Amino-sugar metabolism. Proteins placed by automatic annotation (unreviewed entries).

Sub-pathway: D-fructose 6-phosphate from N-acetylneuraminate
Step 5 of 5: glucosamine-6-phosphate deaminase (EC 3.5.99.6). Genes: nagB (G4D64_09920, A0A6B3W1N3)
  alpha-D-glucosamine 6-phosphate + H2O = beta-D-fructose 6-phosphate + NH4(+) [RHEA:12172]
